Lipid metabolism > glycerolipid biosynthesis > phosphatidylethanolamine > mitochondrial phosphatidylserine decarboxylation pathway > membrane juxtaposition-dependent route > MICOS complex > component DGS1
Lactuca sativa, MapMan bin assignment (PLAZA 5.0)

Identifier: 5.2.4.3.2.1.3
Parent bin: Lipid metabolism > glycerolipid biosynthesis > phosphatidylethanolamine > mitochondrial phosphatidylserine decarboxylation pathway > membrane juxtaposition-dependent route > MICOS complex

Genes assigned to this bin (4):
- Lsat_1_v5_gn_2_36161
- Lsat_1_v5_gn_5_119240
- Lsat_1_v5_gn_4_56401
- Lsat_1_v5_gn_8_119321
